A KEGG organism pathway
Organism: Streptomyces spongiicola (Prokaryotes > Bacteria > Actinomycetota > Streptomyces)
Projected from a reference pathway through KEGG orthologs, so not all of it need apply to this organism.

Genes:
- DDQ41_19885: undecaprenyl-phosphate alpha-N-acetylglucosaminyl 1-phosphate transferase [K02851; EC 2.7.8.33, 2.7.8.35]

The pathway described above: Exopolysaccharide biosynthesis - Streptomyces spongiicola
KEGG pathway sspo00543
Class: Metabolism > Glycan biosynthesis and metabolism

Extracellular polysaccharides or exopolysaccharides (EPS) are diverse macromolecules synthesized by microorganisms and secreted into the surrounding environment. Major parts of biofilms for bacterial communities are formed by exopolysaccharides, such as colonic acid, alginate, Psl polysaccharide, poly-N-acetyl-glucosamine and vibrio polysaccharide. Other examples of EPSs include amylovoran and stewartan in plant-pathogenic bacteria, as well as industrially used xanthan.
